Gut microbiome atlas model msp_2209: Glutathione metabolism
Organism: unclassified Succinatimonas (metagenomic species pangenome msp_2209)
5 reactions.
The model file names no subsystems; reactions are grouped by the subsystem or pathway that their identifiers have in BiGG, VMH, KEGG or MetaCyc, so a group may be only a fragment of its pathway.

- H2O + GSH <=> L-Glutamate + Cys-Gly in the cytosol. glutathione hydralase (periplasmic) (EC 2.3.2.2, 3.4.11.4), no gene assigned.
- H2O + Cys-Gly <=> Glycine + L-Cysteine in the cytosol. membrane alanyl aminopeptidase (EC 3.4.11.2, 3.4.11.1, 3.4.11.23, 3.4.13.3), no gene assigned.
- S-Adenosylmethioninamine + Cadaverine => H+ + 5-Methylthioadenosine + Aminopropylcadaverine in the cytosol. S-adenosylmethioninamine:cadaverine 3-aminopropyltransferase (EC 2.5.1.16), no gene assigned.
- H2O + 2'-Deoxyribonucleoside diphosphate + Tryparedoxin disulfide => 2 H+ + Ribonucleoside diphosphate + Tryparedoxin in the cytosol. 2'-deoxyribonucleoside-diphosphate:tryparedoxin-disulfide (EC 1.17.4.1), no gene assigned.
- TSH + Ribonucleoside diphosphate => H2O + TSST + 2'-Deoxyribonucleoside diphosphate in the cytosol. 2'-deoxyribonucleoside-diphosphate:trypanothione-disulfide (EC 1.17.4.1), no gene assigned.